# Quorum sensing - Geobacillus zalihae
KEGG pathway gza02024
Organism: Geobacillus zalihae (Prokaryotes > Bacteria > Bacilli > Geobacillus)
Derived from the reference map by orthology, which does not show that the pathway is active here.
Class: Cellular Processes > Cellular community - prokaryotes

Interactions and regulation (reference wiring, genes placed by orthology)
- Oxygen activates IC807_17115 [ciaH].
- IC807_17115 [ciaH] activates IC807_17110 [ciaR] by phosphorylation.
- IC807_10470 [luxS] is linked to R-THMF (relation type not given).
- IC807_12970 [spo0F] activates spo0A by phosphorylation.
- IC807_15110 [nisK] activates IC807_15105 [nisR] by phosphorylation.
- IC807_15105 [nisR] induces expression of IC807_15110 [nisK], IC807_15105 [nisR], IC807_15130 [nisF], IC807_15125 [nisE] and IC807_15120 [nisG].

Genes
- IC807_10470: S-ribosylhomocysteine lyase [K07173; EC 4.4.1.21]
- hfq (IC807_02180): RNA chaperone Hfq [K03666]
- IC807_07175: anthranilate synthase component I [K01657; EC 4.1.3.27]
- IC807_03385: ABC transporter substrate-binding protein [K01999]
- IC807_04385: ABC transporter substrate-binding protein [K01999]
- IC807_11055: ABC transporter substrate-binding protein [K01999]
- IC807_03390: branched-chain amino acid ABC transporter permease [K01997]
- IC807_04365: branched-chain amino acid ABC transporter permease [K01997]
- IC807_11050: branched-chain amino acid ABC transporter permease [K01997]
- IC807_03395: branched-chain amino acid ABC transporter permease [K01998]
- IC807_04370: branched-chain amino acid ABC transporter permease [K01998]
- IC807_11045: branched-chain amino acid ABC transporter permease [K01998]
- IC807_03400: ABC transporter ATP-binding protein [K01995]
- IC807_04375: ABC transporter ATP-binding protein [K01995]
- IC807_11040: ABC transporter ATP-binding protein [K01995]
- IC807_03405: ABC transporter ATP-binding protein [K01996]
- IC807_04380: ABC transporter ATP-binding protein [K01996]
- IC807_11035: ABC transporter ATP-binding protein [K01996]
- IC807_00820: long-chain fatty acid--CoA ligase [K01897; EC 6.2.1.3]
- IC807_06790: AMP-binding protein [K01897; EC 6.2.1.3]
- IC807_09615: long-chain-fatty-acid--CoA ligase [K01897; EC 6.2.1.3]
- IC807_10095: long-chain fatty acid--CoA ligase [K01897; EC 6.2.1.3]
- IC807_16890: fatty acid--CoA ligase family protein [K01897; EC 6.2.1.3]
- ribD (IC807_07595): bifunctional diaminohydroxyphosphoribosylaminopyrimidine deaminase/5-amino-6-(5-phosphoribosylamino)uracil reductase RibD [K11752; EC 3.5.4.26, 1.1.1.193]
- IC807_04420: DMT family transporter [K09936]
- IC807_17115: HAMP domain-containing histidine kinase [K14982; EC 2.7.13.3]
- IC807_17110: response regulator transcription factor [K14983]
- IC807_17680: peptide ABC transporter substrate-binding protein [K15580]
- IC807_17685: ABC transporter permease [K15581]
- IC807_17690: ABC transporter permease [K15582]
- IC807_17695: ABC transporter ATP-binding protein [K15583]
- IC807_17700: ATP-binding cassette domain-containing protein [K10823]
- IC807_02570: ABC transporter substrate-binding protein [K02035]
- IC807_02575: ABC transporter permease [K02033]
- IC807_16105: ABC transporter permease [K02033]
- IC807_02415: ABC transporter permease [K02034]
- IC807_16110: ABC transporter permease [K02034]
- IC807_16090: ABC transporter ATP-binding protein [K02031]
- IC807_16095: dipeptide ABC transporter ATP-binding protein [K02032]
- yidC (IC807_05270): membrane protein insertase YidC [K03217]
- yidC (IC807_13470): YidC family membrane integrase SpoIIIJ [K03217]
- IC807_15230: trypsin-like serine protease [K01318; EC 3.4.21.19]
- comX (IC807_15140): competence pheromone ComX [K02253]
- IC807_15135: polyprenyl synthetase family protein [K02251]
- IC807_15150: response regulator transcription factor [K07691]
- IC807_16940: competence protein ComK [K02250]
- secDF (IC807_09055): protein translocase subunit SecDF [K12257]
- secE (IC807_14055): preprotein translocase subunit SecE [K03073]
- secG (IC807_11355): preprotein translocase subunit SecG [K03075]
- secY (IC807_14230): preprotein translocase subunit SecY [K03076]
- yajC (IC807_09075): preprotein translocase subunit YajC [K03210]
- secA (IC807_11635): preprotein translocase subunit SecA [K03070; EC 7.4.2.8]
- secA2 (IC807_11920): accessory Sec system translocase SecA2 [K03070; EC 7.4.2.8]
- ftsY (IC807_01575): signal recognition particle-docking protein FtsY [K03110]
- ffh (IC807_01585): signal recognition particle protein [K03106; EC 3.6.5.4]
- IC807_11820: response regulator transcription factor [K07692]
- IC807_12970: response regulator [K02490]
- IC807_09175: sporulation initiation phosphotransferase
- spo0A (IC807_08085): sporulation transcription factor Spo0A [K07699]
- IC807_15110: HAMP domain-containing histidine kinase [K20487; EC 2.7.13.3]
- IC807_15105: response regulator transcription factor [K20488]
- IC807_15130: lantibiotic protection ABC transporter ATP-binding protein [K20490]
- IC807_15125: lantibiotic immunity ABC transporter MutE/EpiE family permease subunit [K20491]
- IC807_15120: lantibiotic immunity ABC transporter MutG family permease subunit [K20492]
